Organism: Caldinitratiruptor microaerophilus JCM 16183, genome GCF_025999835.1 (Clostridia); 8 of 27 orthologous groups of one pathway present.

- GspE, Type II secretion system/type IV pilus assembly ATPase GspE/PulE/PilB (COG2804): caldi_RS09660 (WP_264841562.1, 567 aa)
- GspF, Type II secretion system/type IV pilus membrane platform protein GspF/PulF/PilC (COG1459): caldi_RS09655 (WP_264841561.1, 443 aa)
- GspL, Type II secretion system/type IV pilus alignment protein GspL/PulL/PilM (COG4972): caldi_RS09670 (WP_264841564.1, 655 aa)
- GspO, Type II secretion system/type IV prepilin peptidase GspO/PulO/PilD (COG1989): caldi_RS06755 (WP_264844352.1, 211 aa)
- PulJ, Type II secretion system protein PulJ/XcpW (COG4795): caldi_RS09645 (WP_264841559.1, 164 aa)
- PilO, Type II secretion system/type IV pilus alignment protein PilO (COG3167): caldi_RS09665 (WP_264841563.1, 262 aa)
- PilF, Type IV pilus assembly pilotin PilF, contains TPR repeats (COG3063): caldi_RS00930 (WP_264843204.1, 245 aa), caldi_RS03890 (WP_264843800.1, 683 aa), caldi_RS14410 (WP_264842450.1, 228 aa)
- PilT, Type IV pilus retraction ATPase PilT/PilU (COG2805): caldi_RS11405 (WP_264841886.1, 355 aa)
Not found in this genome: EpsS (COG6003), FimT (COG4970), GspC (COG3031), GspD (COG1450), GspM (COG3166), GspN (COG6001), GspO (COG2165), GspS (COG6002), ComE (COG4796), FimV (COG3170), PilA (COG4969), PilE (COG4968), PilJ (COG6004), PilV (COG4967), PilW (COG4966), PilX (COG4726), PilY1 (COG3419), PilX2 (COG6006), PilY2 (COG6005)

Pathway or system: Type II secretion/Type IV pili.
